One subsystem of EMBL GEMs Clostridium akagii DSM 12554, a genome-scale metabolic model of Clostridium akagii DSM 12554: 4 reactions and 1 gene.
The model file names no subsystems; reactions are grouped by the subsystem or pathway that their identifiers have in BiGG, VMH, KEGG or MetaCyc, so a group may be only a fragment of its pathway.

1. 3  nucleotidase  3  AMP, EC 3.1.3.6
   H2O + 3'-AMP => Adenosine + Phosphate  (cytosol)
   Genes: WP_084156579.1

2. 3  nucleotidase  3  UMP, EC 3.1.3.6
   H2O + 3'-UMP => Phosphate + Uridine  (cytosol)
   Genes: WP_084156579.1

3. 3  nucleotidase  3  cMP, EC 3.1.3.6
   H2O + 3'-cmp => Cytidine + Phosphate  (cytosol)
   Genes: WP_084156579.1

4. 3  nucleotidase  guanosine 3  phosphate, EC 3.1.3.6
   H2O + 3'-GMP => Guanosine + Phosphate  (cytosol)
   Genes: WP_084156579.1

Subsystem: Nucleotides and nucleic acids